Clusters of the STRING functional association network
Organism: Panicum hallii var. hallii

C-19 gibberellin 2-beta-dioxygenase activity, and Gibberellin 3-beta-dioxygenase activity: GQ55_9G004100, GQ55_7G216600, GQ55_5G379800, GQ55_5G499600, GQ55_5G523000, GQ55_3G076900, GQ55_3G120900, GQ55_3G129600, GQ55_3G172300, GQ55_2G002500, GQ55_2G036700
Gibberellin 3-beta-dioxygenase activity, and Gibberellin 20-oxidase activity: GQ55_9G004100, GQ55_5G499600, GQ55_3G120900, GQ55_3G129600, GQ55_2G002500, GQ55_2G036700
MAPK cascade: GQ55_9G119200, GQ55_9G418700, GQ55_9G534200, GQ55_7G285300, GQ55_6G039300, GQ55_5G176500, GQ55_4G108100, GQ55_4G333900, GQ55_4G339100, GQ55_3G089400, GQ55_1G404800
Mixed, incl. Response to flooding, and Coumarin biosynthetic process: GQ55_9G445800, GQ55_6G229200, GQ55_5G067300, GQ55_5G294300, GQ55_4G355500
Naringenin 3-dioxygenase activity, and Ferric-chelate reductase activity: GQ55_9G636200, GQ55_7G155000, GQ55_7G256900, GQ55_5G120000, GQ55_2G393700
Mixed, incl. Sugar transport, and Vesicle transport protein SFT2: GQ55_9G390600, GQ55_9G401100, GQ55_9G437500, GQ55_9G470900, GQ55_9G477900, GQ55_9G643700, GQ55_8G181800, GQ55_6G267800, GQ55_6G289600, GQ55_5G017000, GQ55_5G081400, GQ55_5G097200, GQ55_5G230300, GQ55_5G369900, GQ55_5G455800, GQ55_5G473500, GQ55_5G528700, GQ55_5G529900, GQ55_4G087800, GQ55_4G320200, GQ55_4G344600, GQ55_4G356100, GQ55_3G149500, GQ55_3G161200, GQ55_3G325900, GQ55_3G403800, GQ55_3G403900, GQ55_2G002100, GQ55_2G315300, GQ55_2G404600, GQ55_2G456500, GQ55_1G239200, GQ55_1G268100
Mixed, incl. Sugar transport, and Vesicle transport protein SFT2: GQ55_9G390600, GQ55_9G401100, GQ55_9G437500, GQ55_9G477900, GQ55_9G643700, GQ55_8G181800, GQ55_6G267800, GQ55_5G230300, GQ55_5G528700, GQ55_5G529900, GQ55_4G320200, GQ55_4G344600, GQ55_4G356100, GQ55_3G149500, GQ55_3G161200, GQ55_3G325900, GQ55_3G403800, GQ55_3G403900, GQ55_2G002100, GQ55_2G315300, GQ55_2G456500, GQ55_1G239200, GQ55_1G268100
Sugar transport, and Vesicle transport protein SFT2: GQ55_9G390600, GQ55_9G477900, GQ55_9G643700, GQ55_8G181800, GQ55_6G267800, GQ55_5G528700, GQ55_5G529900, GQ55_4G344600, GQ55_3G149500, GQ55_3G161200, GQ55_3G325900, GQ55_3G403800, GQ55_3G403900, GQ55_2G002100, GQ55_2G315300, GQ55_2G456500, GQ55_1G239200, GQ55_1G268100
Vesicle transport protein SFT2, and Viral genome replication: GQ55_9G390600, GQ55_5G528700, GQ55_3G161200, GQ55_3G325900, GQ55_2G002100, GQ55_1G268100
Mixed, incl. Protein kinase CK2 complex, and Tetratricopeptide repeat: GQ55_9G074300, GQ55_9G075100, GQ55_9G394000, GQ55_9G610500, GQ55_8G070000, GQ55_7G080800, GQ55_6G015400, GQ55_6G240000, GQ55_5G334900, GQ55_4G346200, GQ55_3G132900, GQ55_2G008300, GQ55_2G369600, GQ55_2G481300, GQ55_1G006300, GQ55_1G358900, GQ55_1G441300
PQ loop repeat , and Translation initiation factor 1A / IF-1: GQ55_9G643700, GQ55_8G181800, GQ55_3G149500, GQ55_3G403900, GQ55_2G456500
Protein kinase CK2 complex, and Tetratricopeptide repeat: GQ55_9G074300, GQ55_9G075100, GQ55_9G394000, GQ55_7G080800, GQ55_6G015400, GQ55_4G346200, GQ55_3G132900, GQ55_2G008300, GQ55_2G369600, GQ55_1G006300, GQ55_1G358900
Mixed, incl. Transcription factor DIVARICATA-like, and Villin headpiece domain: GQ55_6G289600, GQ55_5G017000, GQ55_5G081400, GQ55_5G097200, GQ55_5G473500, GQ55_2G404600
Serotonin and melatonin biosynthesis, and Acylglycerol lipase activity: GQ55_9G063000, GQ55_9G103800, GQ55_9G243900, GQ55_9G244400, GQ55_9G244500, GQ55_9G538500, GQ55_9G554000, GQ55_8G097400, GQ55_8G097600, GQ55_8G111900, GQ55_8G186100, GQ55_8G186500, GQ55_8G200000, GQ55_8G200600, GQ55_7G114400, GQ55_7G170500, GQ55_7G331600, GQ55_6G141100, GQ55_6G219800, GQ55_6G247000, GQ55_5G026600, GQ55_5G076400, GQ55_5G138700, GQ55_5G145600, GQ55_5G156100, GQ55_5G196500, GQ55_5G231000, GQ55_5G387900, GQ55_5G502700, GQ55_4G320100, GQ55_4G319700, GQ55_4G328600, GQ55_3G203400, GQ55_3G203700, GQ55_3G203300, GQ55_3G203500, GQ55_3G271100, GQ55_3G391000, GQ55_2G086100, GQ55_2G087400, GQ55_2G117400, GQ55_1G075100, GQ55_1G444100
Serotonin and melatonin biosynthesis, and Short-chain carboxylesterase activity: GQ55_9G063000, GQ55_9G103800, GQ55_9G243900, GQ55_9G244400, GQ55_9G244500, GQ55_9G538500, GQ55_9G554000, GQ55_8G097400, GQ55_8G097600, GQ55_8G111900, GQ55_8G186100, GQ55_8G186500, GQ55_8G200600, GQ55_7G114400, GQ55_7G170500, GQ55_7G331600, GQ55_6G141100, GQ55_6G219800, GQ55_6G247000, GQ55_5G026600, GQ55_5G076400, GQ55_5G138700, GQ55_5G145600, GQ55_5G156100, GQ55_5G196500, GQ55_5G502700, GQ55_4G320100, GQ55_4G319700, GQ55_3G203400, GQ55_3G203700, GQ55_3G203300, GQ55_3G203500, GQ55_3G271100, GQ55_3G391000, GQ55_2G086100, GQ55_2G087400, GQ55_2G117400, GQ55_1G075100
Serotonin and melatonin biosynthesis, and Short-chain carboxylesterase activity: GQ55_9G103800, GQ55_9G243900, GQ55_9G244400, GQ55_9G244500, GQ55_9G538500, GQ55_9G554000, GQ55_8G097400, GQ55_8G097600, GQ55_8G111900, GQ55_8G186100, GQ55_8G186500, GQ55_8G200600, GQ55_7G331600, GQ55_6G219800, GQ55_6G247000, GQ55_5G026600, GQ55_5G076400, GQ55_5G145600, GQ55_5G156100, GQ55_5G502700, GQ55_4G320100, GQ55_4G319700, GQ55_3G203400, GQ55_2G087400, GQ55_2G117400, GQ55_1G075100
Protein kinase CK2 complex: GQ55_9G074300, GQ55_9G075100, GQ55_9G394000, GQ55_2G008300, GQ55_2G369600
Serotonin and melatonin biosynthesis, and Short-chain carboxylesterase activity: GQ55_9G103800, GQ55_9G243900, GQ55_9G538500, GQ55_9G554000, GQ55_8G097400, GQ55_8G097600, GQ55_8G111900, GQ55_8G200600, GQ55_7G331600, GQ55_6G219800, GQ55_6G247000, GQ55_5G026600, GQ55_5G076400, GQ55_5G145600, GQ55_5G156100, GQ55_5G502700, GQ55_4G320100, GQ55_4G319700, GQ55_2G087400, GQ55_2G117400, GQ55_1G075100
Serotonin and melatonin biosynthesis: GQ55_9G103800, GQ55_9G243900, GQ55_9G554000, GQ55_8G097600, GQ55_8G200600, GQ55_6G219800, GQ55_5G145600, GQ55_5G502700, GQ55_2G087400, GQ55_2G117400, GQ55_1G075100
Dimerisation domain: GQ55_8G097600, GQ55_6G219800, GQ55_5G145600, GQ55_2G087400, GQ55_2G117400
Mixed, incl. Strigolactone metabolic process, and Galactose binding lectin domain: GQ55_9G538500, GQ55_6G247000, GQ55_5G026600, GQ55_5G156100, GQ55_4G319700
Mixed, incl. Starch binding domain, and Jacalin-like lectin domain, plant: GQ55_7G170500, GQ55_6G141100, GQ55_5G138700, GQ55_5G196500, GQ55_3G271100
Mixed, incl. Acylglycerol lipase activity, and Laccase, third cupredoxin domain: GQ55_8G200000, GQ55_5G231000, GQ55_5G387900, GQ55_4G328600, GQ55_1G444100
Methyladenine glycosylase, and Beta-amylase activity: GQ55_9G249500, GQ55_9G476000, GQ55_9G486000, GQ55_9G576200, GQ55_7G201100, GQ55_6G233800, GQ55_5G126500, GQ55_4G067300, GQ55_4G370300, GQ55_3G050900, GQ55_2G258100, GQ55_2G300000, GQ55_2G473900
Mitogen-activated protein kinase kinase kinase binding, and MAP kinase activity: GQ55_9G534200, GQ55_6G039300, GQ55_5G176500, GQ55_4G333900, GQ55_4G339100
Methyladenine glycosylase: GQ55_9G486000, GQ55_7G201100, GQ55_6G233800, GQ55_5G126500, GQ55_4G067300
Mixed, incl. Beta-amylase activity, and MEI2-like, RNA recognition motif 3: GQ55_9G249500, GQ55_9G476000, GQ55_4G370300, GQ55_3G050900, GQ55_2G300000, GQ55_2G473900
Mixed, incl. Uncharacterised conserved protein UCP015417, vWA, and Isochorismatase-like: GQ55_9G564200, GQ55_8G254900, GQ55_7G219200, GQ55_7G222500, GQ55_6G111200, GQ55_6G111800, GQ55_6G199600, GQ55_6G245500, GQ55_5G051900, GQ55_5G102200, GQ55_5G446200, GQ55_5G511800, GQ55_4G065400, GQ55_4G089300, GQ55_4G117600, GQ55_4G317000, GQ55_3G071400, GQ55_3G137300, GQ55_3G383900, GQ55_1G170400, GQ55_1G259300, GQ55_1G291300, GQ55_1G402400, GQ55_1G409900
Mixed, incl. Isochorismatase-like, and Quinolinate synthetase A: GQ55_9G564200, GQ55_8G254900, GQ55_7G219200, GQ55_7G222500, GQ55_6G199600, GQ55_6G245500, GQ55_5G051900, GQ55_5G446200, GQ55_5G511800, GQ55_4G089300, GQ55_4G117600, GQ55_4G317000, GQ55_3G137300, GQ55_3G383900, GQ55_1G170400, GQ55_1G259300, GQ55_1G291300, GQ55_1G402400, GQ55_1G409900
Mixed, incl. Isochorismatase-like, and Quinolinate synthetase A: GQ55_8G254900, GQ55_7G219200, GQ55_7G222500, GQ55_6G199600, GQ55_6G245500, GQ55_5G446200, GQ55_4G089300, GQ55_4G117600, GQ55_3G383900, GQ55_1G170400, GQ55_1G291300, GQ55_1G409900
Mixed, incl. Centromere complex assembly, and Nuclear speck: GQ55_7G222500, GQ55_6G199600, GQ55_6G245500, GQ55_5G446200, GQ55_4G117600
Isochorismatase-like, and Quinolinate synthetase A: GQ55_8G254900, GQ55_7G219200, GQ55_4G089300, GQ55_1G170400, GQ55_1G291300
Mixed, incl. GBBH-like, N-terminal domain superfamily, and Carpel formation: GQ55_9G564200, GQ55_5G051900, GQ55_5G511800, GQ55_4G317000, GQ55_3G137300, GQ55_1G259300
Mixed, incl. Negative regulation of cell population proliferation, and Respiratory chain complex II assembly: GQ55_9G341100, GQ55_9G412900, GQ55_9G515000, GQ55_8G029900, GQ55_8G189600, GQ55_8G204800, GQ55_8G251000, GQ55_6G113000, GQ55_3G285700, GQ55_6G184100, GQ55_5G298900, GQ55_5G500700, GQ55_4G314100, GQ55_4G318800, GQ55_4G332400, GQ55_4G337800, GQ55_3G027500, GQ55_3G027400, GQ55_3G085100, GQ55_3G095400, GQ55_3G182300, GQ55_3G243700, GQ55_3G446000, GQ55_3G446100, GQ55_3G452700, GQ55_2G241700
Negative regulation of cell population proliferation, and Respiratory chain complex II assembly: GQ55_9G341100, GQ55_9G412900, GQ55_8G029900, GQ55_8G189600, GQ55_6G113000, GQ55_3G285700, GQ55_5G298900, GQ55_5G500700, GQ55_4G314100, GQ55_4G332400, GQ55_4G337800, GQ55_3G027500, GQ55_3G027400, GQ55_3G085100, GQ55_3G182300, GQ55_3G243700, GQ55_3G446000, GQ55_3G446100, GQ55_3G452700
Negative regulation of cell population proliferation, and Phytosulfokine: GQ55_9G412900, GQ55_8G029900, GQ55_5G298900, GQ55_5G500700, GQ55_4G337800, GQ55_3G027500, GQ55_3G027400, GQ55_3G085100, GQ55_3G182300, GQ55_3G243700, GQ55_3G446000, GQ55_3G446100, GQ55_3G452700
Phytosulfokine, and Negative regulation of cell population proliferation: GQ55_8G029900, GQ55_5G500700, GQ55_4G337800, GQ55_3G446000, GQ55_3G452700
Negative regulation of cell population proliferation: GQ55_9G412900, GQ55_5G298900, GQ55_3G085100, GQ55_3G182300, GQ55_3G243700
Multi antimicrobial extrusion protein: GQ55_9G016700, GQ55_9G065700, GQ55_9G175600, GQ55_9G175300, GQ55_9G175500, GQ55_9G175200, GQ55_9G175100, GQ55_9G297000, GQ55_9G424500, GQ55_9G553800, GQ55_9G584700, GQ55_8G005700, GQ55_8G017000, GQ55_8G240400, GQ55_7G081500, GQ55_6G064100, GQ55_6G166700, GQ55_6G211100, GQ55_6G218900, GQ55_6G229000, GQ55_6G232900, GQ55_6G229100, GQ55_6G282000, GQ55_6G278600, GQ55_6G283900, GQ55_5G143000, GQ55_5G143400, GQ55_5G202500, GQ55_5G420000, GQ55_4G020000, GQ55_4G101300, GQ55_4G112200, GQ55_4G259400, GQ55_4G259200, GQ55_3G016200, GQ55_3G177900, GQ55_3G313500, GQ55_2G005800, GQ55_2G249600, GQ55_2G249300, GQ55_2G286600, GQ55_2G286700, GQ55_2G286500, GQ55_2G371100, GQ55_2G378300, GQ55_2G378400, GQ55_1G016200, GQ55_1G128900, GQ55_1G129200, GQ55_1G128800, GQ55_1G129100, GQ55_1G338700, GQ55_1G442400
Multi antimicrobial extrusion protein: GQ55_9G016700, GQ55_9G065700, GQ55_9G175600, GQ55_9G175300, GQ55_9G175500, GQ55_9G175200, GQ55_9G175100, GQ55_9G297000, GQ55_9G424500, GQ55_9G553800, GQ55_9G584700, GQ55_8G005700, GQ55_8G017000, GQ55_6G064100, GQ55_6G166700, GQ55_6G211100, GQ55_6G218900, GQ55_6G229000, GQ55_6G232900, GQ55_6G229100, GQ55_6G282000, GQ55_6G278600, GQ55_6G283900, GQ55_5G143400, GQ55_5G202500, GQ55_5G420000, GQ55_4G020000, GQ55_4G101300, GQ55_4G112200, GQ55_3G016200, GQ55_3G177900, GQ55_3G313500, GQ55_2G005800, GQ55_2G249600, GQ55_2G249300, GQ55_2G286600, GQ55_2G286700, GQ55_2G286500, GQ55_2G371100, GQ55_2G378300, GQ55_2G378400, GQ55_1G016200, GQ55_1G128900, GQ55_1G129200, GQ55_1G128800, GQ55_1G129100, GQ55_1G338700, GQ55_1G442400
